# Protein homeostasis > autophagy > phagophore expansion > ATG8/12-activating E1 protein (ATG7)

Organism: Allium sativum
Source: MapMan bin assignment (PLAZA 5.0)

Genes assigned to this bin (2):
- Asa1G04205
- Asa0G00866

Identifier: 19.3.3.2
Parent bin: Protein homeostasis > autophagy > phagophore expansion
